# Cell wall organisation > cutin and suberin > cuticular lipid formation > acyl-reduction pathway > wax ester synthase and diacylglycerol acyltransferase

Organism: Oryza alta
Source: MapMan bin assignment (PLAZA 5.0)

Genes assigned to this bin (4):
GWHGAZTO005268, GWHGAZTO004409, GWHGAZTO057613, GWHGAZTO036100

Identifier: 21.9.1.6.2
Parent bin: Cell wall organisation > cutin and suberin > cuticular lipid formation > acyl-reduction pathway
